D-ribose degradation in Nocardioides mangrovicus

Class: Carbohydrate metabolism. Proteins placed by automatic annotation (unreviewed entries).

Sub-pathway: D-ribose 5-phosphate from beta-D-ribopyranose
Step 1 of 2: D-ribose pyranase (EC 5.4.99.62). Genes: rbsD (D9V37_08765, A0A3L8P3W0)
  beta-D-ribopyranose = beta-D-ribofuranose [RHEA:25432]
Step 2 of 2: ribokinase (EC 2.7.1.15). Genes: rbsK (D9V37_08760, A0A3L8P4E6)
  D-ribose + ATP = D-ribose 5-phosphate + ADP + H(+) [RHEA:13697]
